Organism: Avicennia marina
Source: MapMan bin assignment (PLAZA 5.0)

Genes assigned to this bin (3):
- MSTRG.12232
- MSTRG.20279
- MSTRG.3729

MapMan bin: Coenzyme metabolism > NAD/NADP biosynthesis > Preiss-Handler salvage pathway > nicotinamidase (NIC)
Identifier: 7.9.2.1
Parent bin: Coenzyme metabolism > NAD/NADP biosynthesis > Preiss-Handler salvage pathway
